L-threonine degradation via oxydo-reductase pathway in Streptomyces phaeolivaceus

Class: Amino-acid degradation. Proteins placed by automatic annotation (unreviewed entries).

Sub-pathway: glycine from L-threonine
Step 1 of 2: L-threonine 3-dehydrogenase (EC 1.1.1.103). Genes: tdh (F9278_40920, A0A5P8KFU7)
  L-threonine + NAD(+) = (2S)-2-amino-3-oxobutanoate + NADH + H(+) [RHEA:13161]
Step 2 of 2: glycine C-acetyltransferase (EC 2.3.1.29). Genes: kbl (F9278_40925, A0A5P8KFG3)
  glycine + acetyl-CoA = (2S)-2-amino-3-oxobutanoate + CoA [RHEA:20736]
